Arginine biosynthesis - Sphaerospermopsis torques-reginae
KEGG pathway stoq00220
Organism: Sphaerospermopsis torques-reginae (Prokaryotes > Bacteria > Cyanobacteriota > Sphaerospermopsis)
Projected from a reference pathway through KEGG orthologs, so not all of it need apply to this organism.
Only part of this genome's gene assignments is listed here.
Class: Metabolism > Amino acid metabolism

## Ornithine-ammonia cycle (module M00978, complete in this genome)
1. Ammonia => L-Glutamine. ATP + L-Glutamate + Ammonia <=> ADP + Orthophosphate + L-Glutamine (R00253, EC 6.3.1.2). Catalysed by glutamine synthetase: glnA (K2F26_22720).
2. L-Glutamine => Carbamoyl phosphate. 2 ATP + L-Glutamine + HCO3- + H2O <=> 2 ADP + Orthophosphate + L-Glutamate + Carbamoyl phosphate (R00575, EC 6.3.5.5). Catalysed by carbamoyl-phosphate synthase large subunit: carB (K2F26_08030); carbamoyl-phosphate synthase small subunit: carA (K2F26_16955).
3. Carbamoyl phosphate => L-Citrulline. Carbamoyl phosphate + L-Ornithine <=> Orthophosphate + L-Citrulline (R01398, EC 2.1.3.3). Catalysed by ornithine carbamoyltransferase: argF (K2F26_14210).
4. L-Citrulline => N-(L-Arginino)succinate. ATP + L-Citrulline + L-Aspartate <=> AMP + Diphosphate + N-(L-Arginino)succinate (R01954, EC 6.3.4.5). Catalysed by argininosuccinate synthase: K2F26_13190.
5. N-(L-Arginino)succinate => L-Arginine. N-(L-Arginino)succinate <=> Fumarate + L-Arginine (R01086, EC 4.3.2.1). Catalysed by argininosuccinate lyase: argH (K2F26_18835).
6. L-Arginine => CO2 + Ammonia. L-Arginine + 2 H2O <=> L-Ornithine + CO2 + 2 Ammonia (R13308, EC 3.5.3.27). Catalysed by arginine dihydrolase / ornithine cyclodeaminase: K2F26_24210.

## Ornithine biosynthesis, glutamate => ornithine (module M00028, complete in this genome)
1. L-Glutamate => N-Acetyl-L-glutamate. Acetyl-CoA + L-Glutamate <=> CoA + N-Acetyl-L-glutamate (R00259, EC 2.3.1.1). Catalysed by glutamate N-acetyltransferase / amino-acid N-acetyltransferase: argJ (K2F26_19245).
2. N-Acetyl-L-glutamate => N-Acetyl-L-glutamate 5-phosphate. ATP + N-Acetyl-L-glutamate <=> ADP + N-Acetyl-L-glutamate 5-phosphate (R02649, EC 2.7.2.8). Catalysed by acetylglutamate kinase: argB (K2F26_22050).
3. N-Acetyl-L-glutamate 5-phosphate => N-Acetyl-L-glutamate 5-semialdehyde. N-Acetyl-L-glutamate 5-semialdehyde + Orthophosphate + NADP+ <=> N-Acetyl-L-glutamate 5-phosphate + NADPH + H+ (R03443, EC 1.2.1.38). Catalysed by N-acetyl-gamma-glutamyl-phosphate reductase: argC (K2F26_18495).
4. N-Acetyl-L-glutamate 5-semialdehyde => N-Acetylornithine. N-Acetylornithine + 2-Oxoglutarate <=> N-Acetyl-L-glutamate 5-semialdehyde + L-Glutamate (R02283, EC 2.6.1.11). Catalysed by acetylornithine/N-succinyldiaminopimelate aminotransferase: K2F26_02430.
5. N-Acetylornithine <=> L-Ornithine. N-Acetylornithine + L-Glutamate <=> L-Ornithine + N-Acetyl-L-glutamate (R02282, EC 2.3.1.35). Catalysed by glutamate N-acetyltransferase / amino-acid N-acetyltransferase: argJ.

## Further reactions
- L-Glutamate <=> Ammonia. L-Glutamate + NAD+ + H2O <=> 2-Oxoglutarate + Ammonia + NADH + H+ (R00243, EC 1.4.1.3). Catalysed by glutamate dehydrogenase (NAD(P)+): K2F26_19990.
- L-Glutamate <=> Ammonia. L-Glutamate + NADP+ + H2O <=> 2-Oxoglutarate + Ammonia + NADPH + H+ (R00248, EC 1.4.1.3). Catalysed by glutamate dehydrogenase (NAD(P)+): K2F26_19990.
- L-Glutamine => Ammonia. L-Glutamine + H2O <=> L-Glutamate + Ammonia (R00256, EC 3.5.1.2, 6.3.5.5). Catalysed by glutaminase: glsA (K2F26_09655), glsA (K2F26_14565); carbamoyl-phosphate synthase large subunit: carB; carbamoyl-phosphate synthase small subunit: carA; phosphoribosylformylglycinamidine synthase subunit PurQ / glutaminase: purQ (K2F26_08520).
- Urea => Ammonia + HCO3-. Urea + 2 H2O <=> HCO3- + 2 Ammonia (R13420, EC 3.5.1.5). Catalysed by urease subunit alpha: ureC (K2F26_15025); urease subunit beta: K2F26_15030; urease subunit gamma: ureA (K2F26_15045).
- 2-Oxoglutarate => L-Glutamate. L-Aspartate + 2-Oxoglutarate <=> Oxaloacetate + L-Glutamate (R00355, EC 2.6.1.1). Catalysed by aspartate aminotransferase: K2F26_03750.

## Modules complete in this genome
- Ornithine biosynthesis, glutamate => ornithine (M00028)
- Arginine biosynthesis, ornithine => arginine (M00844)
- Ornithine-ammonia cycle (M00978)
